L-histidine degradation into L-glutamate in Sphingomonas carotinifaciens

Class: Amino-acid degradation. Proteins placed by automatic annotation (unreviewed entries).

Sub-pathway: N-formimidoyl-L-glutamate from L-histidine
Step 1 of 3: histidine ammonia-lyase (EC 4.3.1.3). Genes: hutH (SAMN05216557_107161, A0A1G7Q3C4)
  L-histidine = trans-urocanate + NH4(+) [RHEA:21232]
Step 2 of 3: urocanate hydratase (EC 4.2.1.49). Genes: hutU (SAMN05216557_107159, A0A1G7Q0N6)
  4-imidazolone-5-propanoate = trans-urocanate + H2O [RHEA:13101]
Step 3 of 3: imidazolonepropionase (EC 3.5.2.7). Genes: hutI (SAMN05216557_107162, A0A1G7Q0Q5)
  4-imidazolone-5-propanoate + H2O = N-formimidoyl-L-glutamate [RHEA:23660]
